Organism: Cuscuta australis. Proteins placed by automatic annotation (unreviewed entries).

Sub-pathway: CTP from UDP
Step 2 of 2: CTP synthase (glutamine hydrolyzing) (EC 6.3.4.2). Genes: DM860_012704 (A0A328DHR8), DM860_005297 (A0A328E3E2), DM860_007155 (A0A328EA92)
  UTP + L-glutamine + ATP + H2O = CTP + L-glutamate + ADP + phosphate + 2 H(+) [RHEA:26426]

Not placed at a step:
Other members. Genes: DM860_016022 (A0A328DJW1), DM860_010395 (A0A328E1C4)

Pathway: CTP biosynthesis via de novo pathway (pyrimidine metabolism) in Cuscuta australis.
